Butanoate metabolism - Shewanella woodyi
KEGG pathway swd00650
Organism: Shewanella woodyi (Prokaryotes > Bacteria > other Gammaproteobacteria > Shewanella)
The steps and any description are KEGG's general ones. This genome's genes are matched to them by orthology.
Class: Metabolism > Carbohydrate metabolism

## GABA (gamma-Aminobutyrate) shunt (module M00027, complete in this genome)
Step 1: L-Glutamate => 4-Aminobutanoate. L-Glutamate <=> 4-Aminobutanoate + CO2 (R00261, EC 4.1.1.15). Catalysed by glutamate decarboxylase: Swoo_4739.
Step 2: 4-Aminobutanoate <=> Succinate semialdehyde. 4-Aminobutanoate + 2-Oxoglutarate <=> Succinate semialdehyde + L-Glutamate (R01648, EC 2.6.1.19). Catalysed by 4-aminobutyrate aminotransferase / (S)-3-amino-2-methylpropionate transaminase / 5-aminovalerate transaminase: Swoo_3862.
Step 3: Succinate semialdehyde => Succinate. Succinate semialdehyde + NAD+ + H2O <=> Succinate + NADH + H+ (R00713, EC 1.2.1.16). Catalysed by succinate-semialdehyde dehydrogenase / glutarate-semialdehyde dehydrogenase: Swoo_3863. Alternatively: Succinate semialdehyde + NADP+ + H2O <=> Succinate + NADPH + H+ (R00714, EC 1.2.1.16, 1.2.1.79). Catalysed by succinate-semialdehyde dehydrogenase / glutarate-semialdehyde dehydrogenase: Swoo_3863.

## Further reactions
Acetyl-CoA <=> Acetoacetyl-CoA. 2 Acetyl-CoA <=> CoA + Acetoacetyl-CoA (R00238, EC 2.3.1.9). Catalysed by acetyl-CoA C-acetyltransferase: Swoo_3202.
(S)-3-Hydroxy-3-methylglutaryl-CoA => Acetoacetate + Acetyl-CoA. (S)-3-Hydroxy-3-methylglutaryl-CoA <=> Acetyl-CoA + Acetoacetate (R01360, EC 4.1.3.4). Catalysed by hydroxymethylglutaryl-CoA lyase: Swoo_3227.
Acetoacetate <=> Acetoacetyl-CoA. Succinyl-CoA + Acetoacetate <=> Succinate + Acetoacetyl-CoA (R00410, EC 2.8.3.5). Catalysed by 3-oxoacid CoA-transferase subunit A: Swoo_3228; 3-oxoacid CoA-transferase subunit B: Swoo_3229.
Succinate <=> Fumarate. Quinone + Succinate <=> Hydroquinone + Fumarate (R02164, EC 1.3.5.1). Catalysed by succinate dehydrogenase flavoprotein subunit: Swoo_0509; succinate dehydrogenase flavoprotein subunit: Swoo_1835; succinate dehydrogenase iron-sulfur subunit: Swoo_1836; succinate dehydrogenase cytochrome b subunit: Swoo_1833; succinate dehydrogenase membrane anchor subunit: Swoo_1834; succinate dehydrogenase iron-sulfur subunit: Swoo_0510; succinate dehydrogenase subunit C: Swoo_0507, Swoo_0508.
Fumarate <=> Succinate. Succinate + 2 Ferricytochrome c <=> Fumarate + 2 Ferrocytochrome c (R13137, EC 1.3.2.4). Catalysed by fumarate reductase (cytochrome): Swoo_3776.
Pyruvate => Acetyl-CoA. Acetyl-CoA + Formate <=> CoA + Pyruvate (R00212, EC 2.3.1.54). Catalysed by formate C-acetyltransferase: Swoo_2883.
Pyruvate => (S)-2-Acetolactate. (S)-2-Acetolactate + CO2 <=> 2 Pyruvate (R00226, EC 2.2.1.6). Catalysed by acetolactate synthase I/II/III large subunit: Swoo_1955, Swoo_0442; acetolactate synthase I/III small subunit: Swoo_1954; acetolactate synthase II small subunit: Swoo_0443.
Pyruvate => Acetyl-CoA. 2 Reduced ferredoxin + Acetyl-CoA + CO2 + 2 H+ <=> 2 Oxidized ferredoxin + Pyruvate + CoA (R01196, EC 1.2.7.11). Catalysed by 2-oxoglutarate/2-oxoacid ferredoxin oxidoreductase subunit alpha: Swoo_1137; 2-oxoglutarate/2-oxoacid ferredoxin oxidoreductase subunit beta: Swoo_1138.
Butanal => Butanoyl-CoA. Butanal + CoA + NAD+ <=> Butanoyl-CoA + NADH + H+ (R01172, EC 1.2.1.10, 1.2.1.87). Catalysed by acetaldehyde dehydrogenase / alcohol dehydrogenase: Swoo_2241; acetaldehyde/propanal dehydrogenase: Swoo_1391.
Crotonoyl-CoA => Butanoyl-CoA. Butanoyl-CoA + NAD+ <=> Crotonoyl-CoA + NADH + H+ (R01171, EC 1.3.1.44). Catalysed by enoyl-[acyl-carrier protein] reductase / trans-2-enoyl-CoA reductase (NAD+): Swoo_3107.
Crotonoyl-CoA <=> (S)-3-Hydroxybutanoyl-CoA. (S)-3-Hydroxybutanoyl-CoA <=> Crotonoyl-CoA + H2O (R03026, EC 4.2.1.17). Catalysed by 3-hydroxyacyl-CoA dehydrogenase / enoyl-CoA hydratase / 3-hydroxybutyryl-CoA epimerase: Swoo_3026; 3-hydroxyacyl-CoA dehydrogenase / enoyl-CoA hydratase / 3-hydroxybutyryl-CoA epimerase / enoyl-CoA isomerase: Swoo_0021.
(S)-3-Hydroxybutanoyl-CoA <=> Acetoacetyl-CoA. (S)-3-Hydroxybutanoyl-CoA + NAD+ <=> Acetoacetyl-CoA + NADH + H+ (R01975, EC 1.1.1.35). Catalysed by 3-hydroxyacyl-CoA dehydrogenase / enoyl-CoA hydratase / 3-hydroxybutyryl-CoA epimerase: Swoo_3026; 3-hydroxyacyl-CoA dehydrogenase / enoyl-CoA hydratase / 3-hydroxybutyryl-CoA epimerase / enoyl-CoA isomerase: Swoo_0021; 3-hydroxyacyl-CoA dehydrogenase: Swoo_0214.
(S)-3-Hydroxybutanoyl-CoA <=> (R)-3-Hydroxybutanoyl-CoA (R03276, EC 5.1.2.3). Catalysed by 3-hydroxyacyl-CoA dehydrogenase / enoyl-CoA hydratase / 3-hydroxybutyryl-CoA epimerase: Swoo_3026; 3-hydroxyacyl-CoA dehydrogenase / enoyl-CoA hydratase / 3-hydroxybutyryl-CoA epimerase / enoyl-CoA isomerase: Swoo_0021.
Maleic acid <=> Fumarate (R01087, EC 5.2.1.1). Catalysed by maleate isomerase: Swoo_0109.
Glutaconyl-1-CoA => Crotonoyl-CoA. Glutaconyl-1-CoA <=> Crotonoyl-CoA + CO2 (R03028, EC 1.3.8.6, 7.2.4.5). Catalysed by carboxybiotin decarboxylase: Swoo_1741, Swoo_3335.

## Compounds on the reference map, across all species
Pyruvate; Acetyl-CoA; L-Glutamate; 2-Oxoglutarate; Succinate; Succinyl-CoA; Fumarate; Methanol; Butanoyl-CoA; Acetoacetate; Acetone; Succinate semialdehyde; Butanoic acid; Acetoacetyl-CoA; 4-Aminobutanoate; (S)-3-Hydroxy-3-methylglutaryl-CoA; (R)-Malate; Diacetyl; (R)-Acetoin; Crotonoyl-CoA; 4-Hydroxybutanoic acid; (R)-3-Hydroxybutanoate; (S)-3-Hydroxybutanoyl-CoA; Maleic acid; Butanal; (S)-Acetoin; Propan-2-ol; Vinylacetyl-CoA; Glutaconyl-1-CoA; Butanoylphosphate; 2-Hydroxyglutarate; (R,R)-Butane-2,3-diol; (S,S)-Butane-2,3-diol; 2-Hydroxyglutaryl-CoA; (R)-3-Hydroxybutanoyl-CoA; (R)-3-((R)-3-Hydroxybutanoyloxy)butanoate; (S)-2-Acetolactate; 1-Butanol; Poly-beta-hydroxybutyrate; 3-Butynoate; 3-Butyn-1-al; 3-Butyn-1-ol; 4-Hydroxybutyryl-CoA; Methyl acetate; meso-2,3-Butanediol; Propane; Butane

## Modules complete in this genome
GABA (gamma-Aminobutyrate) shunt (M00027)

## Related pathways
Glycolysis / Gluconeogenesis; Citrate cycle (TCA cycle); Alanine, aspartate and glutamate metabolism; Arginine and proline metabolism; Pyruvate metabolism; Vitamin B6 metabolism
